Pathway: Efferocytosis - Tardiphaga sp. 709
KEGG pathway tard04148
Organism: Tardiphaga sp. 709 (Prokaryotes > Bacteria > Alphaproteobacteria > Tardiphaga)
Derived from the reference map by orthology, which does not show that the pathway is active here.
Only part of this genome's gene assignments is listed here.
Class: Cellular Processes > Transport and catabolism

[Genes]
* petA (RSO67_21935): ubiquinol-cytochrome c reductase iron-sulfur subunit [K00411; EC 7.1.1.8]
* rocF (RSO67_12850): arginase [K01476; EC 3.5.3.1]
